AGORA2 Eikenella corrodens ATCC 23834: Galactose metabolism
Organism: Eikenella corrodens ATCC 23834
3 reactions and 3 genes.

- 2-Dehydro-3-deoxy-D-galactonate 6-phosphate ⇌ Glyceraldehyde 3-phosphate + Pyruvate in the cytosol. 2-dehydro-3-deoxy-6-phosphogalactonate aldolase (EC 4.1.2.21), encoded by g.2194.peg.624.
- D-Glucose 1-phosphate + H+ + UTP ⇌ Diphosphate + UDPglucose in the cytosol. UTP-Glucose-1-Phosphate Uridylyltransferase (EC 2.7.7.9), encoded by g.2194.peg.476.
- UDPglucose ⇌ UDP-D-galactose(2-) in the cytosol. UDPglucose 4-Epimerase (EC 5.1.3.2), encoded by g.2194.peg.869.